# MAPK signaling pathway - fly - Poecilia formosa (Amazon molly)
KEGG pathway pfor04013
Organism: Poecilia formosa (Amazon molly) (Eukaryotes > Animals > Fishes > other Teleostei)
Genes are placed on KEGG's reference pathway by orthology. The organism may not use every step.
Class: Environmental Information Processing > Signal transduction

The mitogen-activated protein kinase (MAPK) signaling cascades that are highly conserved from yeast to mammals use protein phosphorylation to convey signals intracellularly, and play a crucial role in mitosis, apoptosis, motility and metabolism. In fruit fly, three major classes of MAPK pathways have been distinguished with little or no redundancy, including extracellular signal-regulated kinase (ERK) / Rolled, c-Jun N-terminal kinase (JNK) / Bsk, and p38 kinase. Signals from growth factors or mitogens are dominantly transduced by the ERK pathway, whereas the JNK and p38 pathways are activated mostly by environmental stresses. The MAPK signaling cascades are typically linked to regulation of gene expression, because transcription factors are often the targets of regulatory phosphorylation events.

Interactions and regulation (reference wiring, genes placed by orthology):
egfra/103156750 [EGFR] activates shc1.
shc1 activates sos1/sos2.
sos1/sos2 activates kras/103145420 [KRAS].
kras/103145420 [KRAS] activates braf.
braf phosphorylates map2k1.
map2k1 phosphorylates mapk1/mapk3.
mapk1/mapk3 inhibits cicb/cica, tle2b and etv7/etv6 by phosphorylation.
mapk1/mapk3 phosphorylates ets1.
ets1 induces expression of prox1a/prox3/103148707 [PROX1].
tle2b represses expression of nr2e1.
cicb/cica represses expression of nr2e1.
etv7/etv6 represses expression of prox1a/prox3/103148707 [PROX1].
rasa1a inhibits kras/103145420 [KRAS].
ptpn11b/ptpn11a activates grb2b.
grb2b activates sos1/sos2.
spry2 inhibits grb2b.
spry2 activates rasa3.
rasa3 inhibits kras/103145420 [KRAS].
ppp2cab/103131405 [PPP2C]/103135603 [PPP2C] dephosphorylates ksr2 and braf.
cnksr2a/103139918 [CNKSR2]/103145626 [CNKSR2] activates braf.
cnksr2a/103139918 [CNKSR2]/103145626 [CNKSR2] binds samd10a group (samd10a, samd10b, samd12, 103152157 [SAMD10_12]).
ipo7 activates mapk1/mapk3.
xpo1a/xpo1b inhibits etv7/etv6.
siah1 binds tbl1xr1a/103134225 [TBL1]/103140068 [TBL1].
siah1 activates ube2d2l group (ube2d2l, ube2d4, ube2d2, 103133599 [UBE2D], 103150060 [UBE2D]).
frk phosphorylates dok2.
src/103134564 [SRC] phosphorylates dok2.
tec phosphorylates dok2.
rreb1a inhibits jun/june.
jun/june induces expression of bmp4 and dusp10.
dusp10 inhibits mapk8a group (mapk8a, mapk9, mapk10, mapk8b) by dephosphorylation.
mapk8a group phosphorylates jun/june.
mapk8a group inhibits etv7/etv6 by phosphorylation.
etv7/etv6 represses expression of bmp4 and dusp10.
tnikb/tnika phosphorylates map3k9 and map3k7/103138778 [MAP3K7].
tnikb/tnika binds traf6.
traf6 binds map3k7/103138778 [MAP3K7].
map3k7/103138778 [MAP3K7] phosphorylates map2k7 and map2k4b.
map2k4b phosphorylates mapk8a group.
map2k7 phosphorylates mapk8a group.
map3k9 phosphorylates map2k7.
ppm1ba/ppm1bb inhibits map3k9 and map3k7/103138778 [MAP3K7] by dephosphorylation.
strn4 group (strn4, strn, strn3, 103156442 [STRN1_3_4]) binds mapk8a group, map2k7 and jun/june.
cyldl group (cyldl, cyld, cyld3, cyld2) activates traf6.
tab2 binds traf6 and map3k7/103138778 [MAP3K7].
bmp4 activates bmpr1ba/103149337 [BMPR1B]/103150279 [BMPR1B].
bmpr1ba/103149337 [BMPR1B]/103150279 [BMPR1B] acts indirectly on mapk14a group (mapk14a, mapk14b, mapk12a, mapk13, mapk11, 103151778 [P38], 103152576 [P38], 103152584 [P38], 103152767 [P38]).
mapk14a group phosphorylates atf2 and mef2aa.
mapk14a group indirectly induces expression of tbx2b/103133932 [TBX2].
atf2 induces expression of duox.
mef2aa induces expression of sod2.

Genes:
ets1 (103145350): protein C-ets-1 isoform X2 [K02678]
sos1 (103131947): son of sevenless [K03099]
sos2 (103144731): son of sevenless [K03099]
traf6 (103153578): TNF receptor-associated factor 6 [K03175; EC 2.3.2.27]
etv7 (103149632): transcription factor ETV7-like isoform X1 [K03211]
etv6 (103152568): transcription factor ETV6 isoform X1 [K03211]
rasa1a (103145096): Ras GTPase-activating protein 1 [K04352]
egfra (103135727): epidermal growth factor receptor [K04361; EC 2.7.10.1]
103156750: melanoma receptor tyrosine-protein kinase isoform X1 [K04361; EC 2.7.10.1]
grb2b (103143677): growth factor receptor-bound protein 2 [K04364]
braf (103130320): serine/threonine-protein kinase B-raf isoform X2 [K04365; EC 2.7.11.1]
map2k1 (103141267): dual specificity mitogen-activated protein kinase kinase 1 [K04368; EC 2.7.12.2]
mapk1 (103134874): mitogen-activated protein kinase 1 [K04371; EC 2.7.11.24]
mapk3 (103153338): mitogen-activated protein kinase 1-like [K04371; EC 2.7.11.24]
103131405: serine/threonine-protein phosphatase 2A catalytic subunit beta isoform [K04382; EC 3.1.3.16]
103135603: serine/threonine-protein phosphatase 2A catalytic subunit beta isoform-like [K04382; EC 3.1.3.16]
ppp2cab (103155758): serine/threonine-protein phosphatase 2A catalytic subunit alpha isoform [K04382; EC 3.1.3.16]
tab2 (103140747): TGF-beta-activated kinase 1 and MAP3K7-binding protein 2 isoform X1 [K04404]
map3k9 (103144750): mitogen-activated protein kinase kinase kinase 9 isoform X1 [K04417; EC 2.7.11.25]
103141536: mitogen-activated protein kinase kinase kinase 5-like [K04426; EC 2.7.11.25]
map3k5 (103154474): mitogen-activated protein kinase kinase kinase 5 [K04426; EC 2.7.11.25]
103138778: mitogen-activated protein kinase kinase kinase 7-like isoform X1 [K04427; EC 2.7.11.25]
map3k7 (103150840): mitogen-activated protein kinase kinase kinase 7 isoform X1 [K04427; EC 2.7.11.25]
map3k4 (103134094): mitogen-activated protein kinase kinase kinase 4 isoform X1 [K04428; EC 2.7.11.25]
map2k4b (103144535): dual specificity mitogen-activated protein kinase kinase 4 isoform X1 [K04430; EC 2.7.12.2]
map2k7 (103153184): dual specificity mitogen-activated protein kinase kinase 7 isoform X1 [K04431; EC 2.7.12.2]
mapk8a (103134016): mitogen-activated protein kinase 8-like isoform X1 [K04440; EC 2.7.11.24]
mapk9 (103135541): mitogen-activated protein kinase 9 isoform X2 [K04440; EC 2.7.11.24]
mapk10 (103142718): mitogen-activated protein kinase 10 isoform X1 [K04440; EC 2.7.11.24]
mapk8b (103143577): mitogen-activated protein kinase 8 isoform X2 [K04440; EC 2.7.11.24]
mapk14a (103141200): mitogen-activated protein kinase 14A-like [K04441; EC 2.7.11.24]
mapk14b (103144355): mitogen-activated protein kinase 14A isoform X1 [K04441; EC 2.7.11.24]
mapk12a (103144386): mitogen-activated protein kinase 12 [K04441; EC 2.7.11.24]
mapk13 (103150485): mitogen-activated protein kinase 13 [K04441; EC 2.7.11.24]
103151778: mitogen-activated protein kinase 12-like isoform X1 [K04441; EC 2.7.11.24]
mapk11 (103151779): mitogen-activated protein kinase 11 [K04441; EC 2.7.11.24]
103152576: mitogen-activated protein kinase 12-like isoform X1 [K04441; EC 2.7.11.24]
103152584: mitogen-activated protein kinase 11-like [K04441; EC 2.7.11.24]
103152767: mitogen-activated protein kinase 14A-like [K04441; EC 2.7.11.24]
jun (103137045): transcription factor AP-1-like [K04448]
jun (103140033): transcription factor AP-1 [K04448]
june (103153938): transcription factor jun-D-like [K04448]
atf2 (103134309): cyclic AMP-dependent transcription factor ATF-2 [K04450]
ppm1ba (103137445): protein phosphatase 1B isoform X1 [K04461; EC 3.1.3.16]
ppm1bb (103145133): protein phosphatase 1B-like isoform X1 [K04461; EC 3.1.3.16]
tle2b (103142606): transducin-like enhancer protein 4 isoform X1 [K04497]
siah1 (103148660): E3 ubiquitin-protein ligase SIAH1 isoform X2 [K04506; EC 2.3.2.27]
103134225: transducin (beta)-like 1 [K04508]
tbl1xr1a (103139815): transducin (beta)-like 1 [K04508]
103140068: transducin (beta)-like 1 [K04508]
sod2 (103134508): superoxide dismutase [Mn], mitochondrial [K04564; EC 1.15.1.1]
bmp4 (103154912): bone morphogenetic protein 4 [K04662]
103134564: proto-oncogene tyrosine-protein kinase Src isoform X1 [K05704; EC 2.7.10.2]
src (103152501): proto-oncogene tyrosine-protein kinase Src-like isoform X2 [K05704; EC 2.7.10.2]
shc1 (103140804): SHC-transforming protein 1 [K06279]
ube2d2l (103131211): ubiquitin-conjugating enzyme E2 D3 [K06689; EC 2.3.2.23]
103133599: ubiquitin-conjugating enzyme E2 D2 [K06689; EC 2.3.2.23]
ube2d4 (103146202): ubiquitin-conjugating enzyme E2 D4 isoform X2 [K06689; EC 2.3.2.23]
ube2d2 (103149268): ubiquitin-conjugating enzyme E2 D2 [K06689; EC 2.3.2.23]
103150060: ubiquitin-conjugating enzyme E2 D2-like isoform X2 [K06689; EC 2.3.2.23]
ptpn11b (103153507): tyrosine-protein phosphatase non-receptor type 11-like [K07293; EC 3.1.3.48]
ptpn11a (103155575): tyrosine-protein phosphatase non-receptor type 11 isoform X1 [K07293; EC 3.1.3.48]
tec (103151633): tyrosine-protein kinase Tec [K07364; EC 2.7.10.2]
kras (103133675): GTPase KRas [K07827]
103145420: GTPase KRas [K07827]
nr2e1 (103134576): nuclear receptor subfamily 2 group E member 1 [K08545]
cyldl (103129795): ubiquitin carboxyl-terminal hydrolase CYLD-like [K08601; EC 3.4.19.12]
cyld (103138074): ubiquitin carboxyl-terminal hydrolase CYLD isoform X1 [K08601; EC 3.4.19.12]
cyld3 (103144628): ubiquitin carboxyl-terminal hydrolase CYLD-like isoform X1 [K08601; EC 3.4.19.12]
cyld2 (103147359): ubiquitin carboxyl-terminal hydrolase CYLD-like [K08601; EC 3.4.19.12]
tnikb (103130046): TRAF2 and NCK-interacting protein kinase-like isoform X1 [K08840; EC 2.7.11.1]
tnika (103146531): TRAF2 and NCK-interacting protein kinase isoform X11 [K08840; EC 2.7.11.1]
frk (103150868): proto-oncogene tyrosine-protein kinase ROS [K08892; EC 2.7.10.2]
mef2aa (103133813): myocyte-specific enhancer factor 2A isoform X3 [K09260]
103133932: T-box transcription factor TBX2-B-like isoform X1 [K10176]
tbx2b (103147294): T-box transcription factor TBX2 isoform X1 [K10176]
rasa3 (103139379): Ras GTPase-activating protein 3 [K12380]
duox (103155698): dual oxidase 1-like [K13411; EC 1.6.3.1, 1.11.1.-]
bmpr1ba (103135367): bone morphogenetic protein receptor type-1B-like [K13578; EC 2.7.11.30]
103149337: bone morphogenetic protein receptor type-1B-like [K13578; EC 2.7.11.30]
103150279: bone morphogenetic protein receptor type-1B-like [K13578; EC 2.7.11.30]
xpo1a (103150752): exportin-1-like [K14290]
xpo1b (103154927): exportin-1 isoform X1 [K14290]
spry2 (103141436): protein sprouty homolog 2 [K17383]
103139918: connector enhancer of kinase suppressor of ras 2-like isoform X3 [K17536]
cnksr2a (103140527): connector enhancer of kinase suppressor of ras 2 isoform X1 [K17536]
103145626: connector enhancer of kinase suppressor of ras 2-like isoform X1 [K17536]
strn4 (103136263): striatin-4 [K17608]
strn (103137672): striatin isoform X1 [K17608]
strn3 (103156170): striatin-3 [K17608]
103156442: striatin-like isoform X1 [K17608]
ksr2 (103134949): kinase suppressor of Ras 2 isoform X1 [K18529; EC 2.7.11.1]
rreb1a (103129437): ras-responsive element-binding protein 1 [K20210]
prox1a (103138595): prospero homeobox protein 1 [K20211]
103148707: prospero homeobox protein 1-like [K20211]
prox3 (103154078): prospero homeobox protein 1-like [K20211]
dusp10 (103133778): dual specificity protein phosphatase 10 [K20216; EC 3.1.3.16, 3.1.3.48]
ipo7 (103139461): importin-7 [K20223]
cicb (103136803): protein capicua homolog isoform X1 [K20225]
cica (103143436): protein capicua homolog isoform X5 [K20225]
dok2 (103131448): docking protein 2-like [K20234]
samd10a (103139076): sterile alpha motif domain-containing protein 10/12 [K28209]
samd10b (103141848): sterile alpha motif domain-containing protein 10/12 [K28209]
103152157: sterile alpha motif domain-containing protein 10/12 [K28209]
samd12 (103155378): sterile alpha motif domain-containing protein 10/12 [K28209]
